Purine nucleoside salvage in Chryseobacterium elymi

Class: Purine metabolism. Proteins placed by automatic annotation (unreviewed entries).

Other members. Genes: DRF60_12260 (A0A3D9DGR1)
